Carotenoid biosynthesis in Chryseobacterium arthrosphaerae
Subsystem of 651561.15 (emmamglass/ProbioticsAndWomensHealth), a genome-scale metabolic model of Chryseobacterium arthrosphaerae. It holds 5 reactions and 3 genes.
The model file names no subsystems; reactions are grouped by the subsystem or pathway that their identifiers have in BiGG, VMH, KEGG or MetaCyc, so a group may be only a fragment of its pathway.
The model names genes by KEGG entries, such as carh:EGY05_11730. These are probably homologs, not this organism's own genes.

reaction | equation | compartment | EC | gene rule | PMID
Prephytoene-Diphosphate Synthase | 2 Geranylgeranyl diphosphate => PPi + H+ + Prephytoene diphosphate | cytosol | 2.5.1.32, 2.5.1.99 | carh:EGY05_11730 | -
Prephytoene-Diphosphate Synthase | Prephytoene diphosphate <=> 15-cis-Phytoene + PPi + H+ | cytosol | 2.5.1.32 | carh:EGY05_11730 | -
PSase | Prephytoene diphosphate <=> Phytoene + PPi + H+ | cytosol | 2.5.1.32 | carh:EGY05_11730 | -
Lycopene Beta-Cyclase | Lycopene => gamma-Carotene | cytosol | 5.5.1.19 | thc:TCCBUS3UF1_10120 | -
Zeaxanthin Glucosyltransferase | Zeaxanthin + 2 UDP-glucose <=> Zeaxanthin diglucoside + 2 UDP | cytosol | 2.4.1.276 | sesp:BN6_45900 | -

Genes: carh:EGY05_11730, thc:TCCBUS3UF1_10120, sesp:BN6_45900